lipoate biosynthesis and incorporation I

Organism: Saccharomyces cerevisiae S288C
Source: YeastCyc 27.5
This pathway was predicted computationally in this organism.

Reactions in order:
1. an octanoyl-[acp] + a [lipoyl-carrier protein]-L-lysine => a [lipoyl-carrier protein] N6-octanoyl-L-lysine + a soluble [acyl-carrier protein] + H+ (EC 2.3.1.181; RXN0-947)
   enzyme: LIPoyl ligase 2, encoded by LIP2 (YLR239C); evidence: experimental, PMID 11356580
2. 2 S-adenosyl-L-methionine + a [lipoyl-carrier protein] N6-octanoyl-L-lysine + an [Fe-S] cluster scaffold protein carrying a [4Fe-4S]+2 cluster + 6 H+ + 2 reduced ferredoxin [iron-sulfur] cluster => a [lipoyl-carrier protein]-N6-[(R)-dihydrolipoyl]-L-lysine + 2 5'-deoxyadenosine + 2 L-methionine + an [Fe-S] cluster scaffold protein + 2 sulfide(2-) + 4 Fe2+ + 2 oxidized ferredoxin [iron-sulfur] cluster (EC 2.8.1.8; RXN0-949)
   enzyme: lipoyl synthase, encoded by LIP5 (YOR196C); evidence: experimental, PMID 11106496, 8349643, 15213808

Genes (3): LIP2, LIP5, ISU1

Identifier: PWY0-501
Pathway class: Lipoate Biosynthesis and Salvage
Evidence: computational
